Protein modification > glycosylation > N-linked glycosylation > oligosaccharyl transferase (OST) complex > component HAP6
Panicum hallii, MapMan bin assignment (PLAZA 5.0)

Identifier: 18.1.1.5.6
Parent bin: Protein modification > glycosylation > N-linked glycosylation > oligosaccharyl transferase (OST) complex

Genes assigned to this bin (1):
- Pahal.5G047700
